Glycerolipid metabolism - Ferriphaselus amnicola
KEGG pathway fam00561
Organism: Ferriphaselus amnicola (Prokaryotes > Bacteria > Betaproteobacteria > Ferriphaselus)
Projected from a reference pathway through KEGG orthologs, so not all of it need apply to this organism.
Only part of this genome's gene assignments is listed here.
Class: Metabolism > Lipid metabolism

Reactions
- Acyl-[acyl-carrier protein] => Acyl phosphate. Acyl-[acyl-carrier protein] + Orthophosphate <=> Acyl phosphate + Acyl-carrier protein (R12240, EC 2.3.1.274). Catalysed by phosphate acyltransferase: OYT1_ch1789.
